D-gluconate degradation in Cyphellophora attinorum

Class: Carbohydrate acid metabolism. Proteins placed by automatic annotation (unreviewed entries).

Member: gluconokinase (EC 2.7.1.12). Genes: AB675_10016 (A0A0N1NYH5)
  D-gluconate + ATP = 6-phospho-D-gluconate + ADP + H(+) [RHEA:19433]
